Organism: Stieleria neptunia. Proteins placed by automatic annotation (unreviewed entries).

Sub-pathway: malonyl-CoA from acetyl-CoA
Step 1 of 1: biotin carboxylase (EC 6.3.4.14). Genes: accC (Enr13x_27720, A0A518HQ19)
  N(6)-biotinyl-L-lysyl-[protein] + hydrogencarbonate + ATP = N(6)-carboxybiotinyl-L-lysyl-[protein] + ADP + phosphate + H(+) [RHEA:13501]
Step 1 of 1: acetyl-CoA carboxytransferase (EC 2.1.3.15). Genes: accD (Enr13x_01380, A0A518HHM2), accA (Enr13x_67120, A0A518I122)
  N(6)-carboxybiotinyl-L-lysyl-[protein] + acetyl-CoA = N(6)-biotinyl-L-lysyl-[protein] + malonyl-CoA [RHEA:54728]

Pathway: malonyl-CoA biosynthesis (lipid metabolism) in Stieleria neptunia.
